acetaldehyde biosynthesis II

Organism: Zea mays HP301
Source: MaizeGDB_E2P2_HP301 E2P2 pathway table (computationally predicted pathway/genome database)

Identifier: PWY-6330
Synonyms: PDH-bypass; ligt-dark transition acetaldehyde biosynthesis
Pathway class: Acetaldehyde Biosynthesis; Phytoalexin Biosynthesis
Expected taxonomic range: Viridiplantae
Expected taxonomic range: Viridiplantae
References: PMID 19698964, 16666209, 16665586, 19538397

Summary (from the reference record of this pathway):
Acetaldehyde is one of the products that are released by plants into the atmosphere. This compound is reactive and of immense interest to atmospheric chemists, who are not able to account for large amounts of biogenic acetaldehyde [PMID 19538397]. Two models that explain the biosynthesis of acetaldehyde have been proposed. According to the model depicted here, which is related to light-dark transition, acetaldehyde is produced as a correction for imbalance in the cytosolic and mitochondrial pyruvate concentrations. This pathway premises on the hypothesis that the acetaldehyde is synthesized in the leaf itself by the action of tissue localized pyruvate decarboxylase, which is usually present in the leaf veins and petioles [PMID 19698964]. This pathway is similar to the (pyruvate dehydrogenase) PDH-bypass pathway for acetaldehyde that has been studied in the context of pollen development.

Reactions in order:
1. H+ + pyruvate => acetaldehyde + CO2 (EC 4.1.1.1; RXN-6161)
   enzyme: pyruvate decarboxylase, encoded by Zm00027ab013930, Zm00027ab069840, Zm00027ab179070, Zm00027ab300030, Zm00027ab308250, Zm00027ab336310, Zm00027ab341200, Zm00027ab356740

Genes (8): Zm00027ab013930, Zm00027ab069840, Zm00027ab179070, Zm00027ab300030, Zm00027ab308250, Zm00027ab336310, Zm00027ab341200, Zm00027ab356740
